D-alanine biosynthesis in endosymbiont of Tevnia jerichonana (vent Tica)

Class: Amino-acid biosynthesis. Proteins placed by automatic annotation (unreviewed entries).

Sub-pathway: D-alanine from L-alanine
Step 1 of 1: alanine racemase (EC 5.1.1.1). Genes: alr (TevJSym_ac00850, G2FCF9)
  L-alanine = D-alanine [RHEA:20249]
